Entner-Doudoroff pathway in Algicella marina 9Alg 56

Genome GCF_009931615.1 (Alphaproteobacteria); 1 of 1 orthologous groups present.

- Eda, 2-keto-3-deoxy-6-phosphogluconate aldolase (COG0800; EC 4.1.2.14): GO499_RS17025 (WP_161863303.1, 214 aa), GO499_RS18990 (WP_161863662.1, 201 aa)
